Secondary metabolism > terpenoids > methylerythritol phosphate (MEP) pathway > 4-diphosphocytidyl-2-C-methyl-D-erythritol synthase
Carica papaya, MapMan bin assignment (PLAZA 5.0)

Identifier: 9.1.2.4
Parent bin: Secondary metabolism > terpenoids > methylerythritol phosphate (MEP) pathway

Genes assigned to this bin (1):
- Cpa.g.sc173.2
